Organism: Rufibacter hautae. Proteins placed by automatic annotation (unreviewed entries).

Sub-pathway: (R)-pantoate from 3-methyl-2-oxobutanoate
Step 1 of 2: 3-methyl-2-oxobutanoate hydroxymethyltransferase (EC 2.1.2.11). Genes: panB (FOA19_18565, A0A5B6T902)
  (6R)-5,10-methylene-5,6,7,8-tetrahydrofolate + 3-methyl-2-oxobutanoate + H2O = 2-dehydropantoate + (6S)-5,6,7,8-tetrahydrofolate [RHEA:11824]

Sub-pathway: beta-alanine from L-aspartate
Step 1 of 1: aspartate 1-decarboxylase (EC 4.1.1.11). Genes: panD (FOA19_06815, A0A5B6TLP6)
  L-aspartate + H(+) = beta-alanine + CO2 [RHEA:19497]

Sub-pathway: (R)-pantothenate from (R)-pantoate and beta-alanine
Step 1 of 1: pantoate--beta-alanine ligase (AMP-forming) (EC 6.3.2.1). Genes: panC (FOA19_06820, A0A5B6TLK2)
  (R)-pantoate + beta-alanine + ATP = (R)-pantothenate + AMP + diphosphate + H(+) [RHEA:10912]

Pathway: (R)-pantothenate biosynthesis (cofactor biosynthesis) in Rufibacter hautae.
